ecModel_batch (Yeast-Species-GEMs, ec_Lachancea_thermotolerans_GEM): Reactions with no subsystem (part 4 of 16)
Organism: Lachancea thermotolerans
3355 reactions and 615 genes.

633. inositolphosphotransferase (PI (1-18:0, 2-16:1) MIPC-B' (C24)), EC 2.-.-.-
   mannosylinositol phosphorylceramide B' (C24) [Golgi] + 1-phosphatidyl-1D-myo-inositol (1-18:0, 2-16:1) [Golgi membrane] -> inositol phosphomannosylinositol phosphoceramide B' (C24) [Golgi] + diglyceride (1-18:0, 2-16:1) [Golgi membrane]
   Genes: IPT1

634. inositolphosphotransferase (PI (1-18:1, 2-16:1) MIPC-B' (C24)), EC 2.-.-.-
   mannosylinositol phosphorylceramide B' (C24) [Golgi] + 1-phosphatidyl-1D-myo-inositol (1-18:1, 2-16:1) [Golgi membrane] -> inositol phosphomannosylinositol phosphoceramide B' (C24) [Golgi] + diglyceride (1-18:1, 2-16:1) [Golgi membrane]
   Genes: IPT1

635. inositolphosphotransferase (PI (1-16:0, 2-18:1) MIPC-B' (C24)), EC 2.-.-.-
   mannosylinositol phosphorylceramide B' (C24) [Golgi] + 1-phosphatidyl-1D-myo-inositol (1-16:0, 2-18:1) [Golgi membrane] -> inositol phosphomannosylinositol phosphoceramide B' (C24) [Golgi] + diglyceride (1-16:0, 2-18:1) [Golgi membrane]
   Genes: IPT1

636. inositolphosphotransferase (PI (1-16:1, 2-18:1) MIPC-B' (C24)), EC 2.-.-.-
   mannosylinositol phosphorylceramide B' (C24) [Golgi] + 1-phosphatidyl-1D-myo-inositol (1-16:1, 2-18:1) [Golgi membrane] -> inositol phosphomannosylinositol phosphoceramide B' (C24) [Golgi] + diglyceride (1-16:1, 2-18:1) [Golgi membrane]
   Genes: IPT1

637. inositolphosphotransferase (PI (1-18:0, 2-18:1) MIPC-B' (C24)), EC 2.-.-.-
   mannosylinositol phosphorylceramide B' (C24) [Golgi] + 1-phosphatidyl-1D-myo-inositol (1-18:0, 2-18:1) [Golgi membrane] -> inositol phosphomannosylinositol phosphoceramide B' (C24) [Golgi] + diglyceride (1-18:0, 2-18:1) [Golgi membrane]
   Genes: IPT1

638. inositolphosphotransferase (PI (1-18:1, 2-18:1) MIPC-B' (C24)), EC 2.-.-.-
   mannosylinositol phosphorylceramide B' (C24) [Golgi] + 1-phosphatidyl-1D-myo-inositol (1-18:1, 2-18:1) [Golgi membrane] -> inositol phosphomannosylinositol phosphoceramide B' (C24) [Golgi] + diglyceride (1-18:1, 2-18:1) [Golgi membrane]
   Genes: IPT1

639. mannosylinositol phosphorylceramide B' (C24) [Golgi] SLIME rxn
   mannosylinositol phosphorylceramide B' (C24) [Golgi] -> 1.07241 mannosylinositol phosphorylceramide backbone [Golgi] + 0.284483 C18:0 chain [cytoplasm] + 0.368644 C24:0 chain [cytoplasm]

640. MIPC transport
   mannosylinositol phosphorylceramide B' (C24) [Golgi] -> mannosylinositol phosphorylceramide B' (C24) [endoplasmic reticulum]

641. MIPC transport (reversible)
   mannosylinositol phosphorylceramide B' (C24) [endoplasmic reticulum] -> mannosylinositol phosphorylceramide B' (C24) [Golgi]

642. MIPC synthase, EC 2.-.-.-, 2.4.-.-
   GDP-alpha-D-mannose + inositol-P-ceramide B' (C26) -> GDP + mannosylinositol phosphorylceramide B' (C26)  (Golgi)
   Genes: (CSG2 and CSH1) or (CSG2 and SUR1)

643. inositolphosphotransferase (PI (1-16:0, 2-16:1) MIPC-B' (C26)), EC 2.-.-.-
   mannosylinositol phosphorylceramide B' (C26) [Golgi] + 1-phosphatidyl-1D-myo-inositol (1-16:0, 2-16:1) [Golgi membrane] -> inositol phosphomannosylinositol phosphoceramide B' (C26) [Golgi] + diglyceride (1-16:0, 2-16:1) [Golgi membrane]
   Genes: IPT1

644. inositol phosphomannosylinositol phosphoceramide B' (C26) [Golgi] SLIME rxn
   inositol phosphomannosylinositol phosphoceramide B' (C26) [Golgi] -> 1.34258 inositol phosphomannosylinositol phosphoceramide backbone [Golgi] + 0.284483 C18:0 chain [cytoplasm] + 0.396698 C26:0 chain [cytoplasm]

645. M(IP)2C transport
   inositol phosphomannosylinositol phosphoceramide B' (C26) [Golgi] -> inositol phosphomannosylinositol phosphoceramide B' (C26) [endoplasmic reticulum]

646. M(IP)2C transport (reversible)
   inositol phosphomannosylinositol phosphoceramide B' (C26) [endoplasmic reticulum] -> inositol phosphomannosylinositol phosphoceramide B' (C26) [Golgi]

647. inositolphosphotransferase (PI (1-16:1, 2-16:1) MIPC-B' (C26)), EC 2.-.-.-
   mannosylinositol phosphorylceramide B' (C26) [Golgi] + 1-phosphatidyl-1D-myo-inositol (1-16:1, 2-16:1) [Golgi membrane] -> inositol phosphomannosylinositol phosphoceramide B' (C26) [Golgi] + diglyceride (1-16:1, 2-16:1) [Golgi membrane]
   Genes: IPT1

648. inositolphosphotransferase (PI (1-18:0, 2-16:1) MIPC-B' (C26)), EC 2.-.-.-
   mannosylinositol phosphorylceramide B' (C26) [Golgi] + 1-phosphatidyl-1D-myo-inositol (1-18:0, 2-16:1) [Golgi membrane] -> inositol phosphomannosylinositol phosphoceramide B' (C26) [Golgi] + diglyceride (1-18:0, 2-16:1) [Golgi membrane]
   Genes: IPT1

649. inositolphosphotransferase (PI (1-18:1, 2-16:1) MIPC-B' (C26)), EC 2.-.-.-
   mannosylinositol phosphorylceramide B' (C26) [Golgi] + 1-phosphatidyl-1D-myo-inositol (1-18:1, 2-16:1) [Golgi membrane] -> inositol phosphomannosylinositol phosphoceramide B' (C26) [Golgi] + diglyceride (1-18:1, 2-16:1) [Golgi membrane]
   Genes: IPT1

650. inositolphosphotransferase (PI (1-16:0, 2-18:1) MIPC-B' (C26)), EC 2.-.-.-
   mannosylinositol phosphorylceramide B' (C26) [Golgi] + 1-phosphatidyl-1D-myo-inositol (1-16:0, 2-18:1) [Golgi membrane] -> inositol phosphomannosylinositol phosphoceramide B' (C26) [Golgi] + diglyceride (1-16:0, 2-18:1) [Golgi membrane]
   Genes: IPT1

651. inositolphosphotransferase (PI (1-16:1, 2-18:1) MIPC-B' (C26)), EC 2.-.-.-
   mannosylinositol phosphorylceramide B' (C26) [Golgi] + 1-phosphatidyl-1D-myo-inositol (1-16:1, 2-18:1) [Golgi membrane] -> inositol phosphomannosylinositol phosphoceramide B' (C26) [Golgi] + diglyceride (1-16:1, 2-18:1) [Golgi membrane]
   Genes: IPT1

652. inositolphosphotransferase (PI (1-18:0, 2-18:1) MIPC-B' (C26)), EC 2.-.-.-
   mannosylinositol phosphorylceramide B' (C26) [Golgi] + 1-phosphatidyl-1D-myo-inositol (1-18:0, 2-18:1) [Golgi membrane] -> inositol phosphomannosylinositol phosphoceramide B' (C26) [Golgi] + diglyceride (1-18:0, 2-18:1) [Golgi membrane]
   Genes: IPT1

653. inositolphosphotransferase (PI (1-18:1, 2-18:1) MIPC-B' (C26)), EC 2.-.-.-
   mannosylinositol phosphorylceramide B' (C26) [Golgi] + 1-phosphatidyl-1D-myo-inositol (1-18:1, 2-18:1) [Golgi membrane] -> inositol phosphomannosylinositol phosphoceramide B' (C26) [Golgi] + diglyceride (1-18:1, 2-18:1) [Golgi membrane]
   Genes: IPT1

654. mannosylinositol phosphorylceramide B' (C26) [Golgi] SLIME rxn
   mannosylinositol phosphorylceramide B' (C26) [Golgi] -> 1.10046 mannosylinositol phosphorylceramide backbone [Golgi] + 0.284483 C18:0 chain [cytoplasm] + 0.396698 C26:0 chain [cytoplasm]

655. MIPC transport
   mannosylinositol phosphorylceramide B' (C26) [Golgi] -> mannosylinositol phosphorylceramide B' (C26) [endoplasmic reticulum]

656. MIPC transport (reversible)
   mannosylinositol phosphorylceramide B' (C26) [endoplasmic reticulum] -> mannosylinositol phosphorylceramide B' (C26) [Golgi]

657. MIPC synthase, EC 2.-.-.-, 2.4.-.-
   GDP-alpha-D-mannose + inositol-P-ceramide B (C24) -> GDP + mannosylinositol phosphorylceramide B (C24)  (Golgi)
   Genes: (CSG2 and CSH1) or (CSG2 and SUR1)

658. inositolphosphotransferase (PI (1-16:0, 2-16:1) MIPC-B (C24)), EC 2.-.-.-
   mannosylinositol phosphorylceramide B (C24) [Golgi] + 1-phosphatidyl-1D-myo-inositol (1-16:0, 2-16:1) [Golgi membrane] -> inositol phosphomannosylinositol phosphoceramide B (C24) [Golgi] + diglyceride (1-16:0, 2-16:1) [Golgi membrane]
   Genes: IPT1

659. inositol phosphomannosylinositol phosphoceramide B (C24) [Golgi] SLIME rxn
   inositol phosphomannosylinositol phosphoceramide B (C24) [Golgi] -> 1.31453 inositol phosphomannosylinositol phosphoceramide backbone [Golgi] + 0.284483 C18:0 chain [cytoplasm] + 0.368644 C24:0 chain [cytoplasm]

660. M(IP)2C transport
   inositol phosphomannosylinositol phosphoceramide B (C24) [Golgi] -> inositol phosphomannosylinositol phosphoceramide B (C24) [endoplasmic reticulum]

661. M(IP)2C transport (reversible)
   inositol phosphomannosylinositol phosphoceramide B (C24) [endoplasmic reticulum] -> inositol phosphomannosylinositol phosphoceramide B (C24) [Golgi]

662. inositolphosphotransferase (PI (1-16:1, 2-16:1) MIPC-B (C24)), EC 2.-.-.-
   mannosylinositol phosphorylceramide B (C24) [Golgi] + 1-phosphatidyl-1D-myo-inositol (1-16:1, 2-16:1) [Golgi membrane] -> inositol phosphomannosylinositol phosphoceramide B (C24) [Golgi] + diglyceride (1-16:1, 2-16:1) [Golgi membrane]
   Genes: IPT1

663. inositolphosphotransferase (PI (1-18:0, 2-16:1) MIPC-B (C24)), EC 2.-.-.-
   mannosylinositol phosphorylceramide B (C24) [Golgi] + 1-phosphatidyl-1D-myo-inositol (1-18:0, 2-16:1) [Golgi membrane] -> inositol phosphomannosylinositol phosphoceramide B (C24) [Golgi] + diglyceride (1-18:0, 2-16:1) [Golgi membrane]
   Genes: IPT1

664. inositolphosphotransferase (PI (1-18:1, 2-16:1) MIPC-B (C24)), EC 2.-.-.-
   mannosylinositol phosphorylceramide B (C24) [Golgi] + 1-phosphatidyl-1D-myo-inositol (1-18:1, 2-16:1) [Golgi membrane] -> inositol phosphomannosylinositol phosphoceramide B (C24) [Golgi] + diglyceride (1-18:1, 2-16:1) [Golgi membrane]
   Genes: IPT1

665. inositolphosphotransferase (PI (1-16:0, 2-18:1) MIPC-B (C24)), EC 2.-.-.-
   mannosylinositol phosphorylceramide B (C24) [Golgi] + 1-phosphatidyl-1D-myo-inositol (1-16:0, 2-18:1) [Golgi membrane] -> inositol phosphomannosylinositol phosphoceramide B (C24) [Golgi] + diglyceride (1-16:0, 2-18:1) [Golgi membrane]
   Genes: IPT1

666. inositolphosphotransferase (PI (1-16:1, 2-18:1) MIPC-B (C24)), EC 2.-.-.-
   mannosylinositol phosphorylceramide B (C24) [Golgi] + 1-phosphatidyl-1D-myo-inositol (1-16:1, 2-18:1) [Golgi membrane] -> inositol phosphomannosylinositol phosphoceramide B (C24) [Golgi] + diglyceride (1-16:1, 2-18:1) [Golgi membrane]
   Genes: IPT1

667. inositolphosphotransferase (PI (1-18:0, 2-18:1) MIPC-B (C24)), EC 2.-.-.-
   mannosylinositol phosphorylceramide B (C24) [Golgi] + 1-phosphatidyl-1D-myo-inositol (1-18:0, 2-18:1) [Golgi membrane] -> inositol phosphomannosylinositol phosphoceramide B (C24) [Golgi] + diglyceride (1-18:0, 2-18:1) [Golgi membrane]
   Genes: IPT1

668. inositolphosphotransferase (PI (1-18:1, 2-18:1) MIPC-B (C24)), EC 2.-.-.-
   mannosylinositol phosphorylceramide B (C24) [Golgi] + 1-phosphatidyl-1D-myo-inositol (1-18:1, 2-18:1) [Golgi membrane] -> inositol phosphomannosylinositol phosphoceramide B (C24) [Golgi] + diglyceride (1-18:1, 2-18:1) [Golgi membrane]
   Genes: IPT1

669. mannosylinositol phosphorylceramide B (C24) [Golgi] SLIME rxn
   mannosylinositol phosphorylceramide B (C24) [Golgi] -> 1.07241 mannosylinositol phosphorylceramide backbone [Golgi] + 0.284483 C18:0 chain [cytoplasm] + 0.368644 C24:0 chain [cytoplasm]

670. MIPC transport
   mannosylinositol phosphorylceramide B (C24) [Golgi] -> mannosylinositol phosphorylceramide B (C24) [endoplasmic reticulum]

671. MIPC transport (reversible)
   mannosylinositol phosphorylceramide B (C24) [endoplasmic reticulum] -> mannosylinositol phosphorylceramide B (C24) [Golgi]

672. MIPC synthase, EC 2.-.-.-, 2.4.-.-
   GDP-alpha-D-mannose + inositol-P-ceramide B (C26) -> GDP + mannosylinositol phosphorylceramide B (C26)  (Golgi)
   Genes: (CSG2 and CSH1) or (CSG2 and SUR1)

673. inositolphosphotransferase (PI (1-16:0, 2-16:1) MIPC-B (C26)), EC 2.-.-.-
   mannosylinositol phosphorylceramide B (C26) [Golgi] + 1-phosphatidyl-1D-myo-inositol (1-16:0, 2-16:1) [Golgi membrane] -> inositol phosphomannosylinositol phosphoceramide B (C26) [Golgi] + diglyceride (1-16:0, 2-16:1) [Golgi membrane]
   Genes: IPT1

674. inositol phosphomannosylinositol phosphoceramide B (C26) [Golgi] SLIME rxn
   inositol phosphomannosylinositol phosphoceramide B (C26) [Golgi] -> 1.34258 inositol phosphomannosylinositol phosphoceramide backbone [Golgi] + 0.284483 C18:0 chain [cytoplasm] + 0.396698 C26:0 chain [cytoplasm]

675. M(IP)2C transport
   inositol phosphomannosylinositol phosphoceramide B (C26) [Golgi] -> inositol phosphomannosylinositol phosphoceramide B (C26) [endoplasmic reticulum]

676. M(IP)2C transport (reversible)
   inositol phosphomannosylinositol phosphoceramide B (C26) [endoplasmic reticulum] -> inositol phosphomannosylinositol phosphoceramide B (C26) [Golgi]

677. inositolphosphotransferase (PI (1-16:1, 2-16:1) MIPC-B (C26)), EC 2.-.-.-
   mannosylinositol phosphorylceramide B (C26) [Golgi] + 1-phosphatidyl-1D-myo-inositol (1-16:1, 2-16:1) [Golgi membrane] -> inositol phosphomannosylinositol phosphoceramide B (C26) [Golgi] + diglyceride (1-16:1, 2-16:1) [Golgi membrane]
   Genes: IPT1

678. inositolphosphotransferase (PI (1-18:0, 2-16:1) MIPC-B (C26)), EC 2.-.-.-
   mannosylinositol phosphorylceramide B (C26) [Golgi] + 1-phosphatidyl-1D-myo-inositol (1-18:0, 2-16:1) [Golgi membrane] -> inositol phosphomannosylinositol phosphoceramide B (C26) [Golgi] + diglyceride (1-18:0, 2-16:1) [Golgi membrane]
   Genes: IPT1

679. inositolphosphotransferase (PI (1-18:1, 2-16:1) MIPC-B (C26)), EC 2.-.-.-
   mannosylinositol phosphorylceramide B (C26) [Golgi] + 1-phosphatidyl-1D-myo-inositol (1-18:1, 2-16:1) [Golgi membrane] -> inositol phosphomannosylinositol phosphoceramide B (C26) [Golgi] + diglyceride (1-18:1, 2-16:1) [Golgi membrane]
   Genes: IPT1

680. inositolphosphotransferase (PI (1-16:0, 2-18:1) MIPC-B (C26)), EC 2.-.-.-
   mannosylinositol phosphorylceramide B (C26) [Golgi] + 1-phosphatidyl-1D-myo-inositol (1-16:0, 2-18:1) [Golgi membrane] -> inositol phosphomannosylinositol phosphoceramide B (C26) [Golgi] + diglyceride (1-16:0, 2-18:1) [Golgi membrane]
   Genes: IPT1

681. inositolphosphotransferase (PI (1-16:1, 2-18:1) MIPC-B (C26)), EC 2.-.-.-
   mannosylinositol phosphorylceramide B (C26) [Golgi] + 1-phosphatidyl-1D-myo-inositol (1-16:1, 2-18:1) [Golgi membrane] -> inositol phosphomannosylinositol phosphoceramide B (C26) [Golgi] + diglyceride (1-16:1, 2-18:1) [Golgi membrane]
   Genes: IPT1

682. inositolphosphotransferase (PI (1-18:0, 2-18:1) MIPC-B (C26)), EC 2.-.-.-
   mannosylinositol phosphorylceramide B (C26) [Golgi] + 1-phosphatidyl-1D-myo-inositol (1-18:0, 2-18:1) [Golgi membrane] -> inositol phosphomannosylinositol phosphoceramide B (C26) [Golgi] + diglyceride (1-18:0, 2-18:1) [Golgi membrane]
   Genes: IPT1

683. inositolphosphotransferase (PI (1-18:1, 2-18:1) MIPC-B (C26)), EC 2.-.-.-
   mannosylinositol phosphorylceramide B (C26) [Golgi] + 1-phosphatidyl-1D-myo-inositol (1-18:1, 2-18:1) [Golgi membrane] -> inositol phosphomannosylinositol phosphoceramide B (C26) [Golgi] + diglyceride (1-18:1, 2-18:1) [Golgi membrane]
   Genes: IPT1

684. mannosylinositol phosphorylceramide B (C26) [Golgi] SLIME rxn
   mannosylinositol phosphorylceramide B (C26) [Golgi] -> 1.10046 mannosylinositol phosphorylceramide backbone [Golgi] + 0.284483 C18:0 chain [cytoplasm] + 0.396698 C26:0 chain [cytoplasm]

685. MIPC transport
   mannosylinositol phosphorylceramide B (C26) [Golgi] -> mannosylinositol phosphorylceramide B (C26) [endoplasmic reticulum]

686. MIPC transport (reversible)
   mannosylinositol phosphorylceramide B (C26) [endoplasmic reticulum] -> mannosylinositol phosphorylceramide B (C26) [Golgi]

687. MIPC synthase, EC 2.-.-.-, 2.4.-.-
   GDP-alpha-D-mannose + inositol-P-ceramide C (C24) -> GDP + mannosylinositol phosphorylceramide C (C24)  (Golgi)
   Genes: (CSG2 and CSH1) or (CSG2 and SUR1)

688. inositolphosphotransferase (PI (1-16:0, 2-16:1) MIPC-C (C24)), EC 2.-.-.-
   mannosylinositol phosphorylceramide C (C24) [Golgi] + 1-phosphatidyl-1D-myo-inositol (1-16:0, 2-16:1) [Golgi membrane] -> inositol phosphomannosylinositol phosphoceramide C (C24) [Golgi] + diglyceride (1-16:0, 2-16:1) [Golgi membrane]
   Genes: IPT1

689. inositol phosphomannosylinositol phosphoceramide C (C24) [Golgi] SLIME rxn
   inositol phosphomannosylinositol phosphoceramide C (C24) [Golgi] -> 1.33053 inositol phosphomannosylinositol phosphoceramide backbone [Golgi] + 0.284483 C18:0 chain [cytoplasm] + 0.368644 C24:0 chain [cytoplasm]

690. M(IP)2C transport
   inositol phosphomannosylinositol phosphoceramide C (C24) [Golgi] -> inositol phosphomannosylinositol phosphoceramide C (C24) [endoplasmic reticulum]

691. M(IP)2C transport (reversible)
   inositol phosphomannosylinositol phosphoceramide C (C24) [endoplasmic reticulum] -> inositol phosphomannosylinositol phosphoceramide C (C24) [Golgi]

692. inositolphosphotransferase (PI (1-16:1, 2-16:1) MIPC-C (C24)), EC 2.-.-.-
   mannosylinositol phosphorylceramide C (C24) [Golgi] + 1-phosphatidyl-1D-myo-inositol (1-16:1, 2-16:1) [Golgi membrane] -> inositol phosphomannosylinositol phosphoceramide C (C24) [Golgi] + diglyceride (1-16:1, 2-16:1) [Golgi membrane]
   Genes: IPT1

693. inositolphosphotransferase (PI (1-18:0, 2-16:1) MIPC-C (C24)), EC 2.-.-.-
   mannosylinositol phosphorylceramide C (C24) [Golgi] + 1-phosphatidyl-1D-myo-inositol (1-18:0, 2-16:1) [Golgi membrane] -> inositol phosphomannosylinositol phosphoceramide C (C24) [Golgi] + diglyceride (1-18:0, 2-16:1) [Golgi membrane]
   Genes: IPT1

694. inositolphosphotransferase (PI (1-18:1, 2-16:1) MIPC-C (C24)), EC 2.-.-.-
   mannosylinositol phosphorylceramide C (C24) [Golgi] + 1-phosphatidyl-1D-myo-inositol (1-18:1, 2-16:1) [Golgi membrane] -> inositol phosphomannosylinositol phosphoceramide C (C24) [Golgi] + diglyceride (1-18:1, 2-16:1) [Golgi membrane]
   Genes: IPT1

695. inositolphosphotransferase (PI (1-16:0, 2-18:1) MIPC-C (C24)), EC 2.-.-.-
   mannosylinositol phosphorylceramide C (C24) [Golgi] + 1-phosphatidyl-1D-myo-inositol (1-16:0, 2-18:1) [Golgi membrane] -> inositol phosphomannosylinositol phosphoceramide C (C24) [Golgi] + diglyceride (1-16:0, 2-18:1) [Golgi membrane]
   Genes: IPT1

696. inositolphosphotransferase (PI (1-16:1, 2-18:1) MIPC-C (C24)), EC 2.-.-.-
   mannosylinositol phosphorylceramide C (C24) [Golgi] + 1-phosphatidyl-1D-myo-inositol (1-16:1, 2-18:1) [Golgi membrane] -> inositol phosphomannosylinositol phosphoceramide C (C24) [Golgi] + diglyceride (1-16:1, 2-18:1) [Golgi membrane]
   Genes: IPT1

697. inositolphosphotransferase (PI (1-18:0, 2-18:1) MIPC-C (C24)), EC 2.-.-.-
   mannosylinositol phosphorylceramide C (C24) [Golgi] + 1-phosphatidyl-1D-myo-inositol (1-18:0, 2-18:1) [Golgi membrane] -> inositol phosphomannosylinositol phosphoceramide C (C24) [Golgi] + diglyceride (1-18:0, 2-18:1) [Golgi membrane]
   Genes: IPT1

698. inositolphosphotransferase (PI (1-18:1, 2-18:1) MIPC-C (C24)), EC 2.-.-.-
   mannosylinositol phosphorylceramide C (C24) [Golgi] + 1-phosphatidyl-1D-myo-inositol (1-18:1, 2-18:1) [Golgi membrane] -> inositol phosphomannosylinositol phosphoceramide C (C24) [Golgi] + diglyceride (1-18:1, 2-18:1) [Golgi membrane]
   Genes: IPT1

699. mannosylinositol phosphorylceramide C (C24) [Golgi] SLIME rxn
   mannosylinositol phosphorylceramide C (C24) [Golgi] -> 1.08841 mannosylinositol phosphorylceramide backbone [Golgi] + 0.284483 C18:0 chain [cytoplasm] + 0.368644 C24:0 chain [cytoplasm]

700. MIPC transport
   mannosylinositol phosphorylceramide C (C24) [Golgi] -> mannosylinositol phosphorylceramide C (C24) [endoplasmic reticulum]

701. MIPC transport (reversible)
   mannosylinositol phosphorylceramide C (C24) [endoplasmic reticulum] -> mannosylinositol phosphorylceramide C (C24) [Golgi]

702. MIPC synthase, EC 2.-.-.-, 2.4.-.-
   GDP-alpha-D-mannose + inositol-P-ceramide C (C26) -> GDP + mannosylinositol phosphorylceramide C (C26)  (Golgi)
   Genes: (CSG2 and CSH1) or (CSG2 and SUR1)

703. inositolphosphotransferase (PI (1-16:0, 2-16:1) MIPC-C (C26)), EC 2.-.-.-
   mannosylinositol phosphorylceramide C (C26) [Golgi] + 1-phosphatidyl-1D-myo-inositol (1-16:0, 2-16:1) [Golgi membrane] -> inositol phosphomannosylinositol phosphoceramide C (C26) [Golgi] + diglyceride (1-16:0, 2-16:1) [Golgi membrane]
   Genes: IPT1

704. inositol phosphomannosylinositol phosphoceramide C (C26) [Golgi] SLIME rxn
   inositol phosphomannosylinositol phosphoceramide C (C26) [Golgi] -> 1.35858 inositol phosphomannosylinositol phosphoceramide backbone [Golgi] + 0.284483 C18:0 chain [cytoplasm] + 0.396698 C26:0 chain [cytoplasm]

705. M(IP)2C transport
   inositol phosphomannosylinositol phosphoceramide C (C26) [Golgi] -> inositol phosphomannosylinositol phosphoceramide C (C26) [endoplasmic reticulum]

706. M(IP)2C transport (reversible)
   inositol phosphomannosylinositol phosphoceramide C (C26) [endoplasmic reticulum] -> inositol phosphomannosylinositol phosphoceramide C (C26) [Golgi]

707. inositolphosphotransferase (PI (1-16:1, 2-16:1) MIPC-C (C26)), EC 2.-.-.-
   mannosylinositol phosphorylceramide C (C26) [Golgi] + 1-phosphatidyl-1D-myo-inositol (1-16:1, 2-16:1) [Golgi membrane] -> inositol phosphomannosylinositol phosphoceramide C (C26) [Golgi] + diglyceride (1-16:1, 2-16:1) [Golgi membrane]
   Genes: IPT1

708. inositolphosphotransferase (PI (1-18:0, 2-16:1) MIPC-C (C26)), EC 2.-.-.-
   mannosylinositol phosphorylceramide C (C26) [Golgi] + 1-phosphatidyl-1D-myo-inositol (1-18:0, 2-16:1) [Golgi membrane] -> inositol phosphomannosylinositol phosphoceramide C (C26) [Golgi] + diglyceride (1-18:0, 2-16:1) [Golgi membrane]
   Genes: IPT1

709. inositolphosphotransferase (PI (1-18:1, 2-16:1) MIPC-C (C26)), EC 2.-.-.-
   mannosylinositol phosphorylceramide C (C26) [Golgi] + 1-phosphatidyl-1D-myo-inositol (1-18:1, 2-16:1) [Golgi membrane] -> inositol phosphomannosylinositol phosphoceramide C (C26) [Golgi] + diglyceride (1-18:1, 2-16:1) [Golgi membrane]
   Genes: IPT1

710. inositolphosphotransferase (PI (1-16:0, 2-18:1) MIPC-C (C26)), EC 2.-.-.-
   mannosylinositol phosphorylceramide C (C26) [Golgi] + 1-phosphatidyl-1D-myo-inositol (1-16:0, 2-18:1) [Golgi membrane] -> inositol phosphomannosylinositol phosphoceramide C (C26) [Golgi] + diglyceride (1-16:0, 2-18:1) [Golgi membrane]
   Genes: IPT1

711. inositolphosphotransferase (PI (1-16:1, 2-18:1) MIPC-C (C26)), EC 2.-.-.-
   mannosylinositol phosphorylceramide C (C26) [Golgi] + 1-phosphatidyl-1D-myo-inositol (1-16:1, 2-18:1) [Golgi membrane] -> inositol phosphomannosylinositol phosphoceramide C (C26) [Golgi] + diglyceride (1-16:1, 2-18:1) [Golgi membrane]
   Genes: IPT1

712. inositolphosphotransferase (PI (1-18:0, 2-18:1) MIPC-C (C26)), EC 2.-.-.-
   mannosylinositol phosphorylceramide C (C26) [Golgi] + 1-phosphatidyl-1D-myo-inositol (1-18:0, 2-18:1) [Golgi membrane] -> inositol phosphomannosylinositol phosphoceramide C (C26) [Golgi] + diglyceride (1-18:0, 2-18:1) [Golgi membrane]
   Genes: IPT1

713. inositolphosphotransferase (PI (1-18:1, 2-18:1) MIPC-C (C26)), EC 2.-.-.-
   mannosylinositol phosphorylceramide C (C26) [Golgi] + 1-phosphatidyl-1D-myo-inositol (1-18:1, 2-18:1) [Golgi membrane] -> inositol phosphomannosylinositol phosphoceramide C (C26) [Golgi] + diglyceride (1-18:1, 2-18:1) [Golgi membrane]
   Genes: IPT1

714. mannosylinositol phosphorylceramide C (C26) [Golgi] SLIME rxn
   mannosylinositol phosphorylceramide C (C26) [Golgi] -> 1.11646 mannosylinositol phosphorylceramide backbone [Golgi] + 0.284483 C18:0 chain [cytoplasm] + 0.396698 C26:0 chain [cytoplasm]

715. MIPC transport
   mannosylinositol phosphorylceramide C (C26) [Golgi] -> mannosylinositol phosphorylceramide C (C26) [endoplasmic reticulum]

716. MIPC transport (reversible)
   mannosylinositol phosphorylceramide C (C26) [endoplasmic reticulum] -> mannosylinositol phosphorylceramide C (C26) [Golgi]

717. MIPC synthase, EC 2.-.-.-, 2.4.-.-
   GDP-alpha-D-mannose + inositol-P-ceramide D (C24) -> GDP + mannosylinositol phosphorylceramide D (C24)  (Golgi)
   Genes: (CSG2 and CSH1) or (CSG2 and SUR1)

718. inositolphosphotransferase (PI (1-16:0, 2-16:1) MIPC-D (C24)), EC 2.-.-.-
   mannosylinositol phosphorylceramide D (C24) [Golgi] + 1-phosphatidyl-1D-myo-inositol (1-16:0, 2-16:1) [Golgi membrane] -> inositol phosphomannosylinositol phosphoceramide D (C24) [Golgi] + diglyceride (1-16:0, 2-16:1) [Golgi membrane]
   Genes: IPT1

719. inositol phosphomannosylinositol phosphoceramide D (C24) [Golgi] SLIME rxn
   inositol phosphomannosylinositol phosphoceramide D (C24) [Golgi] -> 1.34653 inositol phosphomannosylinositol phosphoceramide backbone [Golgi] + 0.284483 C18:0 chain [cytoplasm] + 0.368644 C24:0 chain [cytoplasm]

720. M(IP)2C transport
   inositol phosphomannosylinositol phosphoceramide D (C24) [Golgi] -> inositol phosphomannosylinositol phosphoceramide D (C24) [endoplasmic reticulum]

721. M(IP)2C transport (reversible)
   inositol phosphomannosylinositol phosphoceramide D (C24) [endoplasmic reticulum] -> inositol phosphomannosylinositol phosphoceramide D (C24) [Golgi]

722. inositolphosphotransferase (PI (1-16:1, 2-16:1) MIPC-D (C24)), EC 2.-.-.-
   mannosylinositol phosphorylceramide D (C24) [Golgi] + 1-phosphatidyl-1D-myo-inositol (1-16:1, 2-16:1) [Golgi membrane] -> inositol phosphomannosylinositol phosphoceramide D (C24) [Golgi] + diglyceride (1-16:1, 2-16:1) [Golgi membrane]
   Genes: IPT1

723. inositolphosphotransferase (PI (1-18:0, 2-16:1) MIPC-D (C24)), EC 2.-.-.-
   mannosylinositol phosphorylceramide D (C24) [Golgi] + 1-phosphatidyl-1D-myo-inositol (1-18:0, 2-16:1) [Golgi membrane] -> inositol phosphomannosylinositol phosphoceramide D (C24) [Golgi] + diglyceride (1-18:0, 2-16:1) [Golgi membrane]
   Genes: IPT1

724. inositolphosphotransferase (PI (1-18:1, 2-16:1) MIPC-D (C24)), EC 2.-.-.-
   mannosylinositol phosphorylceramide D (C24) [Golgi] + 1-phosphatidyl-1D-myo-inositol (1-18:1, 2-16:1) [Golgi membrane] -> inositol phosphomannosylinositol phosphoceramide D (C24) [Golgi] + diglyceride (1-18:1, 2-16:1) [Golgi membrane]
   Genes: IPT1

725. inositolphosphotransferase (PI (1-16:0, 2-18:1) MIPC-D (C24)), EC 2.-.-.-
   mannosylinositol phosphorylceramide D (C24) [Golgi] + 1-phosphatidyl-1D-myo-inositol (1-16:0, 2-18:1) [Golgi membrane] -> inositol phosphomannosylinositol phosphoceramide D (C24) [Golgi] + diglyceride (1-16:0, 2-18:1) [Golgi membrane]
   Genes: IPT1

726. inositolphosphotransferase (PI (1-16:1, 2-18:1) MIPC-D (C24)), EC 2.-.-.-
   mannosylinositol phosphorylceramide D (C24) [Golgi] + 1-phosphatidyl-1D-myo-inositol (1-16:1, 2-18:1) [Golgi membrane] -> inositol phosphomannosylinositol phosphoceramide D (C24) [Golgi] + diglyceride (1-16:1, 2-18:1) [Golgi membrane]
   Genes: IPT1

727. inositolphosphotransferase (PI (1-18:0, 2-18:1) MIPC-D (C24)), EC 2.-.-.-
   mannosylinositol phosphorylceramide D (C24) [Golgi] + 1-phosphatidyl-1D-myo-inositol (1-18:0, 2-18:1) [Golgi membrane] -> inositol phosphomannosylinositol phosphoceramide D (C24) [Golgi] + diglyceride (1-18:0, 2-18:1) [Golgi membrane]
   Genes: IPT1

728. inositolphosphotransferase (PI (1-18:1, 2-18:1) MIPC-D (C24)), EC 2.-.-.-
   mannosylinositol phosphorylceramide D (C24) [Golgi] + 1-phosphatidyl-1D-myo-inositol (1-18:1, 2-18:1) [Golgi membrane] -> inositol phosphomannosylinositol phosphoceramide D (C24) [Golgi] + diglyceride (1-18:1, 2-18:1) [Golgi membrane]
   Genes: IPT1

729. mannosylinositol phosphorylceramide D (C24) [Golgi] SLIME rxn
   mannosylinositol phosphorylceramide D (C24) [Golgi] -> 1.1044 mannosylinositol phosphorylceramide backbone [Golgi] + 0.284483 C18:0 chain [cytoplasm] + 0.368644 C24:0 chain [cytoplasm]

730. MIPC transport
   mannosylinositol phosphorylceramide D (C24) [Golgi] -> mannosylinositol phosphorylceramide D (C24) [endoplasmic reticulum]

731. MIPC transport (reversible)
   mannosylinositol phosphorylceramide D (C24) [endoplasmic reticulum] -> mannosylinositol phosphorylceramide D (C24) [Golgi]

732. MIPC synthase, EC 2.-.-.-, 2.4.-.-
   GDP-alpha-D-mannose + inositol-P-ceramide D (C26) -> GDP + mannosylinositol phosphorylceramide D (C26)  (Golgi)
   Genes: (CSG2 and CSH1) or (CSG2 and SUR1)

733. inositolphosphotransferase (PI (1-16:0, 2-16:1) MIPC-D (C26)), EC 2.-.-.-
   mannosylinositol phosphorylceramide D (C26) [Golgi] + 1-phosphatidyl-1D-myo-inositol (1-16:0, 2-16:1) [Golgi membrane] -> inositol phosphomannosylinositol phosphoceramide D (C26) [Golgi] + diglyceride (1-16:0, 2-16:1) [Golgi membrane]
   Genes: IPT1

734. inositol phosphomannosylinositol phosphoceramide D (C26) [Golgi] SLIME rxn
   inositol phosphomannosylinositol phosphoceramide D (C26) [Golgi] -> 1.37458 inositol phosphomannosylinositol phosphoceramide backbone [Golgi] + 0.284483 C18:0 chain [cytoplasm] + 0.396698 C26:0 chain [cytoplasm]

735. M(IP)2C transport
   inositol phosphomannosylinositol phosphoceramide D (C26) [Golgi] -> inositol phosphomannosylinositol phosphoceramide D (C26) [endoplasmic reticulum]

736. M(IP)2C transport (reversible)
   inositol phosphomannosylinositol phosphoceramide D (C26) [endoplasmic reticulum] -> inositol phosphomannosylinositol phosphoceramide D (C26) [Golgi]

737. inositolphosphotransferase (PI (1-16:1, 2-16:1) MIPC-D (C26)), EC 2.-.-.-
   mannosylinositol phosphorylceramide D (C26) [Golgi] + 1-phosphatidyl-1D-myo-inositol (1-16:1, 2-16:1) [Golgi membrane] -> inositol phosphomannosylinositol phosphoceramide D (C26) [Golgi] + diglyceride (1-16:1, 2-16:1) [Golgi membrane]
   Genes: IPT1

738. inositolphosphotransferase (PI (1-18:0, 2-16:1) MIPC-D (C26)), EC 2.-.-.-
   mannosylinositol phosphorylceramide D (C26) [Golgi] + 1-phosphatidyl-1D-myo-inositol (1-18:0, 2-16:1) [Golgi membrane] -> inositol phosphomannosylinositol phosphoceramide D (C26) [Golgi] + diglyceride (1-18:0, 2-16:1) [Golgi membrane]
   Genes: IPT1

739. inositolphosphotransferase (PI (1-18:1, 2-16:1) MIPC-D (C26)), EC 2.-.-.-
   mannosylinositol phosphorylceramide D (C26) [Golgi] + 1-phosphatidyl-1D-myo-inositol (1-18:1, 2-16:1) [Golgi membrane] -> inositol phosphomannosylinositol phosphoceramide D (C26) [Golgi] + diglyceride (1-18:1, 2-16:1) [Golgi membrane]
   Genes: IPT1

740. inositolphosphotransferase (PI (1-16:0, 2-18:1) MIPC-D (C26)), EC 2.-.-.-
   mannosylinositol phosphorylceramide D (C26) [Golgi] + 1-phosphatidyl-1D-myo-inositol (1-16:0, 2-18:1) [Golgi membrane] -> inositol phosphomannosylinositol phosphoceramide D (C26) [Golgi] + diglyceride (1-16:0, 2-18:1) [Golgi membrane]
   Genes: IPT1

741. inositolphosphotransferase (PI (1-16:1, 2-18:1) MIPC-D (C26)), EC 2.-.-.-
   mannosylinositol phosphorylceramide D (C26) [Golgi] + 1-phosphatidyl-1D-myo-inositol (1-16:1, 2-18:1) [Golgi membrane] -> inositol phosphomannosylinositol phosphoceramide D (C26) [Golgi] + diglyceride (1-16:1, 2-18:1) [Golgi membrane]
   Genes: IPT1

742. inositolphosphotransferase (PI (1-18:0, 2-18:1) MIPC-D (C26)), EC 2.-.-.-
   mannosylinositol phosphorylceramide D (C26) [Golgi] + 1-phosphatidyl-1D-myo-inositol (1-18:0, 2-18:1) [Golgi membrane] -> inositol phosphomannosylinositol phosphoceramide D (C26) [Golgi] + diglyceride (1-18:0, 2-18:1) [Golgi membrane]
   Genes: IPT1

743. inositolphosphotransferase (PI (1-18:1, 2-18:1) MIPC-D (C26)), EC 2.-.-.-
   mannosylinositol phosphorylceramide D (C26) [Golgi] + 1-phosphatidyl-1D-myo-inositol (1-18:1, 2-18:1) [Golgi membrane] -> inositol phosphomannosylinositol phosphoceramide D (C26) [Golgi] + diglyceride (1-18:1, 2-18:1) [Golgi membrane]
   Genes: IPT1

744. mannosylinositol phosphorylceramide D (C26) [Golgi] SLIME rxn
   mannosylinositol phosphorylceramide D (C26) [Golgi] -> 1.13246 mannosylinositol phosphorylceramide backbone [Golgi] + 0.284483 C18:0 chain [cytoplasm] + 0.396698 C26:0 chain [cytoplasm]

745. MIPC transport
   mannosylinositol phosphorylceramide D (C26) [Golgi] -> mannosylinositol phosphorylceramide D (C26) [endoplasmic reticulum]

746. MIPC transport (reversible)
   mannosylinositol phosphorylceramide D (C26) [endoplasmic reticulum] -> mannosylinositol phosphorylceramide D (C26) [Golgi]

747. GDP-alpha-D-mannose transport (reversible)
   GDP-alpha-D-mannose [Golgi] -> GDP-alpha-D-mannose [cytoplasm]
   Genes: VRG4

748. GDP-alpha-D-mannose transport
   GDP-alpha-D-mannose [cytoplasm] -> GDP-alpha-D-mannose [Golgi]
   Genes: VRG4

749. GMP transport via proton symport (reversible)
   GMP [cytoplasm] + H+ [cytoplasm] -> H+ [extracellular] + GMP [extracellular]

750. GMP transport via proton symport
   H+ [extracellular] + GMP [extracellular] -> GMP [cytoplasm] + H+ [cytoplasm]

751. thioredoxin, EC 1.11.1.15
   hydrogen peroxide + TRX1 -> 2 H2O + TRX1 disulphide  (nucleus)
   Genes: (TRX2 and DOT5) or (DOT5 and TRX1)

752. spontaneous kynurenic acid to quinaldic acid
   kynurenic acid -> quinaldic acid  (cytoplasm)

753. spontaneous 2-amino-3-carboxymuconate-6-semialdehyde to quinolinate
   2-amino-3-carboxymuconate-6-semialdehyde -> H2O + quinolinate  (cytoplasm)

754. quinolinate transport
   quinolinate [cytoplasm] -> quinolinate [mitochondrion]

755. quinolinate transport (reversible)
   quinolinate [mitochondrion] -> quinolinate [cytoplasm]

756. 2-enoyl-CoA hydratase (3-hydroxydecanoyl-CoA), EC 1.1.1.n12, 4.2.1.119
   H2O + trans-dec-2-enoyl-CoA -> (R)-3-hydroxydecanoyl-CoA  (peroxisome)
   Genes: FOX2

757. 3-hydroxyacyl-CoA dehydrogenase (3-oxodecanoyl-CoA), EC 1.1.1.n12, 4.2.1.119
   (R)-3-hydroxydecanoyl-CoA + NAD -> 3-oxodecanoyl-CoA + H+ + NADH  (peroxisome)
   Genes: FOX2

758. 2-enoyl-CoA hydratase (3-hydroxydodecanoyl-CoA), EC 1.1.1.n12, 4.2.1.119
   H2O + trans-dodec-2-enoyl-CoA -> (R)-3-hydroxylauroyl-CoA  (peroxisome)
   Genes: FOX2

759. 3-hydroxyacyl-CoA dehydrogenase (3-oxododecanoyl-CoA), EC 1.1.1.n12, 4.2.1.119
   (R)-3-hydroxylauroyl-CoA + NAD -> 3-oxolauroyl-CoA + H+ + NADH  (peroxisome)
   Genes: FOX2

760. 2-enoyl-CoA hydratase (3-hydroxytetradecanoyl-CoA), EC 1.1.1.n12, 4.2.1.119
   H2O + trans-tetradec-2-enoyl-CoA -> (S)-3-hydroxytetradecanoyl-CoA  (peroxisome)
   Genes: FOX2

761. 3-hydroxyacyl-CoA dehydrogenase (3-oxotetradecanoyl-CoA), EC 1.1.1.n12, 4.2.1.119
   (S)-3-hydroxytetradecanoyl-CoA + NAD -> 3-oxotetradecanoyl-CoA + H+ + NADH  (peroxisome)
   Genes: FOX2

762. 2-enoyl-CoA hydratase (3-hydroxyhexadecanoyl-CoA), EC 1.1.1.n12, 4.2.1.119
   H2O + hexadec-2-enoyl-CoA -> (S)-3-hydroxypalmitoyl-CoA  (peroxisome)
   Genes: FOX2

763. 3-hydroxyacyl-CoA dehydrogenase (3-oxohexadecanoyl-CoA), EC 1.1.1.n12, 4.2.1.119
   (S)-3-hydroxypalmitoyl-CoA + NAD -> 3-oxopalmitoyl-CoA + H+ + NADH  (peroxisome)
   Genes: FOX2

764. 2-enoyl-CoA hydratase (3-hydroxyoctadecanoyl-CoA), EC 1.1.1.n12, 4.2.1.119
   H2O + trans-octadec-2-enoyl-CoA -> 3-hydroxyoctadecanoyl-CoA  (peroxisome)
   Genes: FOX2

765. 3-hydroxyacyl-CoA dehydrogenase (3-oxooctadecanoyl-CoA), EC 1.1.1.n12, 4.2.1.119
   3-hydroxyoctadecanoyl-CoA + NAD -> 3-oxooctadecanoyl-CoA + H+ + NADH  (peroxisome)
   Genes: FOX2

766. 2-enoyl-CoA hydratase (3-hydroxyhexacosanoyl-CoA), EC 1.1.1.n12, 4.2.1.119
   H2O + trans-hexacos-2-enoyl-CoA -> (S)-3-hydroxyhexacosanoyl-CoA  (peroxisome)
   Genes: FOX2

767. 3-hydroxyacyl-CoA dehydrogenase (3-oxohexacosanoyl-CoA), EC 1.1.1.n12, 4.2.1.119
   (S)-3-hydroxyhexacosanoyl-CoA + NAD -> 3-oxohexacosanoyl-CoA + H+ + NADH  (peroxisome)
   Genes: FOX2

768. 2-enoyl-CoA hydratase (3-hydroxybutanoyl-CoA), EC 1.1.1.n12, 4.2.1.119
   H2O + but-2-enoyl-CoA -> (R)-3-hydroxybutanoyl-CoA  (peroxisome)
   Genes: FOX2

769. 3-hydroxyacyl-CoA dehydrogenase (3-oxobutanoyl-CoA), EC 1.1.1.n12, 4.2.1.119
   NAD + (R)-3-hydroxybutanoyl-CoA -> H+ + NADH + acetoacetyl-CoA  (peroxisome)
   Genes: FOX2

770. 2-enoyl-CoA hydratase (3-hydroxyhexanoyl-CoA), EC 1.1.1.n12, 4.2.1.119
   H2O + trans-hex-2-enoyl-CoA -> (R)-3-hydroxyhexanoyl-CoA  (peroxisome)
   Genes: FOX2

771. 3-hydroxyacyl-CoA dehydrogenase (3-oxohexanoyl-CoA), EC 1.1.1.n12, 4.2.1.119
   NAD + (R)-3-hydroxyhexanoyl-CoA -> H+ + NADH + 3-oxohexanoyl-CoA  (peroxisome)
   Genes: FOX2

772. 2-enoyl-CoA hydratase (3-hydroxyoctanoyl-CoA), EC 1.1.1.n12, 4.2.1.119
   H2O + trans-oct-2-enoyl-CoA -> (R)-3-hydroxyoctanoyl-CoA  (peroxisome)
   Genes: FOX2

773. 3-hydroxyacyl-CoA dehydrogenase (3-oxooctanoyl-CoA), EC 1.1.1.n12, 4.2.1.119
   NAD + (R)-3-hydroxyoctanoyl-CoA -> H+ + NADH + 3-oxooctanoyl-CoA  (peroxisome)
   Genes: FOX2

774. 2-enoyl-CoA hydratase (3-hydroxyicosanoyl-CoA), EC 1.1.1.n12, 4.2.1.119
   H2O + trans-icos-2-enoyl-CoA -> (R)-3-hydroxyicosanoyl-CoA  (peroxisome)
   Genes: FOX2

775. 3-hydroxyacyl-CoA dehydrogenase (3-oxoicosanoyl-CoA), EC 1.1.1.n12, 4.2.1.119
   NAD + (R)-3-hydroxyicosanoyl-CoA -> H+ + NADH + 3-oxoicosanoyl-CoA  (peroxisome)
   Genes: FOX2

776. 2-enoyl-CoA hydratase (3-hydroxydocosanoyl-CoA), EC 1.1.1.n12, 4.2.1.119
   H2O + trans-docos-2-enoyl-CoA -> (R)-3-hydroxydocosanoyl-CoA  (peroxisome)
   Genes: FOX2

777. 3-hydroxyacyl-CoA dehydrogenase (3-oxodocosanoyl-CoA), EC 1.1.1.n12, 4.2.1.119
   NAD + (R)-3-hydroxydocosanoyl-CoA -> H+ + NADH + 3-oxodocosanoyl-CoA  (peroxisome)
   Genes: FOX2

778. 2-enoyl-CoA hydratase (3-hydroxytetracosanoyl-CoA), EC 1.1.1.n12, 4.2.1.119
   H2O + trans-tetracos-2-enoyl-CoA -> (R)-3-hydroxytetracosanoyl-CoA  (peroxisome)
   Genes: FOX2

779. 3-hydroxyacyl-CoA dehydrogenase (3-oxotetracosanoyl-CoA), EC 1.1.1.n12, 4.2.1.119
   NAD + (R)-3-hydroxytetracosanoyl-CoA -> H+ + NADH + 3-oxotetracosanoyl-CoA  (peroxisome)
   Genes: FOX2

780. 2-enoyl-CoA hydratase (3-hydroxy-cis-hexadec-9-enoyl-CoA), EC 1.1.1.n12, 4.2.1.119
   H2O + trans-2,cis-9-hexadecadienoyl-CoA -> (R)-3-hydroxy-cis-hexadec-9-enoyl-CoA  (peroxisome)
   Genes: FOX2

781. 3-hydroxyacyl-CoA dehydrogenase (3-oxo-cis-hexadec-9-enoyl-CoA), EC 1.1.1.n12, 4.2.1.119
   NAD + (R)-3-hydroxy-cis-hexadec-9-enoyl-CoA -> H+ + NADH + 3-oxo-cis-hexadec-9-enoyl-CoA  (peroxisome)
   Genes: FOX2